A KEGG organism pathway
Organism: Miniopterus natalensis (Natal long-fingered bat) (Eukaryotes > Animals > Mammals > Chiroptera)
The steps and any description are KEGG's general ones. This genome's genes are matched to them by orthology.

Interactions and regulation (reference wiring, genes placed by orthology):
* WNT1 group (WNT1, WNT2, WNT2B, WNT3A, WNT3, WNT4, WNT5A, WNT5B, WNT6, WNT7B, WNT7A, WNT8A, WNT8B, WNT9A, WNT9B, WNT10A, WNT10B, WNT11, WNT16) activates FZD7 group (FZD7, FZD1, FZD2, FZD3, FZD4, FZD5, FZD8, FZD6, FZD9, FZD10).
* FZD7 group activates DVL3/DVL1/DVL2.
* DVL3/DVL1/DVL2 inhibits GSK3B.
* The complex of GSK3B + AXIN1/AXIN2 + APC2/APC inhibits CTNNB1.
* The complex of PARD6B/PARD6G/PARD6A + PRKCI/PRKCZ + CDC42/107540891 [CDC42] + PARD3 binds the complex of MAGI1 + PTEN.
* UBE3A inhibits the complex of CRB3 + PATJ + PALS1, the complex of MAGI1 + PTEN and the complex of SCRIB + DLG1/DLG2/DLG3 + LLGL1/LLGL2.
* FAM149A activates TICAM1.
* TICAM1 activates TRAF3.
* TRAF3 activates the complex of IKBKE + TBK1.
* The complex of IKBKE + TBK1 activates IRF3.
* IRF3 induces expression of IFNB1.
* UBE3A activates CTNNB1.
* CTNNB1 binds TERT.
* TERT binds TCF7/TCF7L1/TCF7L2.
* EP300/CREBBP activates TP53/107538830 [TP53].
* TADA3 activates TP53/107538830 [TP53].
* VWF group (VWF, THBS1, THBS4, COMP, THBS2, THBS3, FN1, COL1A1, COL1A2, COL2A1, COL4A3, COL4A4, COL4A5, COL4A6, COL4A1, COL4A2, COL6A3, COL6A2, COL6A1, COL6A5, COL6A6, COL9A1, COL9A3, COL9A2, LAMA2, LAMA1, LAMA5, LAMA3, LAMA4, LAMB1, LAMB2, LAMB3, LAMB4, LAMC1, LAMC2, LAMC3, CHAD, RELN, SPP1, VTN, TNC, TNXB, TNN, TNR, IBSP, 107546063 [COL6A], 107535922 [LAMA3_5], 107529447 [LAMB2]) activates the complex of ITGA1 group (ITGA1, ITGA2, ITGA2B, ITGA3, ITGA4, ITGA5, ITGA6, ITGA7, ITGA8, ITGA10, ITGA11, ITGAV) + ITGB1 group (ITGB1, ITGB3, ITGB4, ITGB5, ITGB6, ITGB7, ITGB8) + PTK2.
* TNF activates TNFRSF1A.
* FASLG activates FAS.
* FAS activates FADD.
* FADD activates CASP8.
* CASP8 activates CASP3.
* TRADD activates FADD.
* PTK2 activates PXN.
* PTEN inhibits Phosphatidylinositol-3,4,5-trisphosphate.
* Phosphatidylinositol-3,4,5-trisphosphate activates AKT3/AKT2/AKT1.
* AKT3/AKT2/AKT1 inhibits the complex of TSC1 + TSC2 and FOXO1.
* AKT3/AKT2/AKT1 inhibits BAD and GSK3B by phosphorylation.
* AKT3/AKT2/AKT1 activates IKBKG/CHUK/IKBKB and MDM2 by phosphorylation.
* AKT3/AKT2/AKT1 indirectly activates VEGFA.
* The complex of TSC1 + TSC2 inhibits RHEB.
* RHEB activates MTOR.
* MTOR activates RPS6KB1/RPS6KB2 by phosphorylation.
* MTOR inhibits EIF4EBP1 by phosphorylation.
* IKBKG/CHUK/IKBKB indirectly activates NFKB1/RELA.
* GSK3B inhibits CCND1 by phosphorylation.
* FOXO1 induces expression of CDKN1B and CDKN1A.
* CDKN1A inhibits the complex of CDK2 + CCNE2/CCNE1.
* The complex of CDK2 + CCNE2/CCNE1 activates RB1/RBL1/RBL2.
* RB1/RBL1/RBL2 dissociates from E2F1.
* E2F1 induces expression of CCNA1/CCNA2 and CCNE2/CCNE1.
* CDKN1B inhibits the complex of CDK4/CDK6 + CCND1/CCND2/CCND3 and the complex of CDK2 + CCNE2/CCNE1.
* The complex of CDK4/CDK6 + CCND1/CCND2/CCND3 activates RB1/RBL1/RBL2.
* MDM2 inhibits TP53/107538830 [TP53].
* UBE3A inhibits the complex of TSC1 + TSC2 by phosphorylation.
* PPP2CA group (PPP2CA, PPP2CB, PPP2R1B, PPP2R1A, PPP2R2C, PPP2R2B, PPP2R2A, PPP2R2D, PPP2R3C, PPP2R3B, PPP2R3A, PPP2R5B, PPP2R5C, PPP2R5D, PPP2R5A, PPP2R5E) inhibits AKT3/AKT2/AKT1.
* UBE3A inhibits TP53/107538830 [TP53].
* TP53/107538830 [TP53] induces expression of CDKN1B and CDKN1A.
* PSMC1 activates RB1/RBL1/RBL2.
* PDGFRB activates PIK3CB group (PIK3CB, PIK3CD, PIK3CA, PIK3R3, PIK3R1, PIK3R2) and GRB2.
* PIK3CB group activates Phosphatidylinositol-3,4,5-trisphosphate.
* GRB2 activates SOS2/SOS1.
* SOS2/SOS1 activates HRAS/KRAS/NRAS.
* HRAS/KRAS/NRAS activates RAF1.
* RAF1 activates MAP2K1/MAP2K2 by phosphorylation.
* MAP2K1/MAP2K2 activates MAPK1/MAPK3 by phosphorylation.
* EGF activates EGFR.
* EGFR activates GRB2.
* EGFR induces expression of PTGS2.
* EGFR indirectly activates PIK3CB group.
* PTGS2 activates Prostaglandin E2.
* ATP6V1A group (ATP6V1A, ATP6V1B1, ATP6V1B2, ATP6V1C2, ATP6V1C1, ATP6V1D, ATP6V1E1, ATP6V1E2, ATP6V1F, ATP6V1G1, ATP6V1G2, ATP6V1G3, ATP6V1H, ATP6V0A1, ATP6V0A2, TCIRG1, ATP6V0A4, ATP6V0D2, ATP6V0D1, ATP6V0E1, ATP6V0C, ATP6V0B, ATP6AP1) inhibits EGFR.
* UBE3A inhibits NFX1.
* NFX1 represses expression of TERT.
* The complex of HDAC2/HDAC1 + CHD4 inhibits IRF1.
* IRF1 induces expression of IFNB1.
* Prostaglandin E2 activates PTGER4.
* PTGER4 activates GNAS/107529353 [GNAS].
* GNAS/107529353 [GNAS] indirectly activates 3',5'-Cyclic AMP.
* 3',5'-Cyclic AMP activates PRKACB/PRKACA.
* PRKACB/PRKACA activates CREB1 group (CREB1, CREB3L3, CREB3L1, CREB3L4, CREB3L2, CREB3, CREB5).
* PRKACB/PRKACA inhibits BAX by phosphorylation.
* CREB1 group induces expression of PTGER4.
* IFNB1 activates IFNAR1.
* IFNAR1 activates STAT2.
* IFNAR1 binds JAK1 and TYK2.
* STAT2 binds STAT1.
* STAT1 binds STAT2.
* IRF9 binds the complex of STAT1 + STAT2.
* The complex of STAT1 + STAT2 induces expression of EIF2AK2, OASL and MX1/MX2.
* JAG1 activates NOTCH1 group (NOTCH1, NOTCH2, NOTCH3, NOTCH4).
* LFNG/RFNG/MFNG inhibits NOTCH1 group.
* The complex of NFX1 + PSEN1 indirectly induces expression of NOTCH1 group.
* The complex of NOTCH1 group + RBPJL/RBPJ + MAML1/MAML2/MAML3 induces expression of HES1 group (HES1, HES6, HES7, HES3) and HEY2/HEY1/HEYL.

Genes:
* COL9A1 (107523880): collagen alpha-1(IX) chain isoform X1 [K08131]
* IKBKB (107523913): inhibitor of nuclear factor kappa-B kinase subunit beta isoform X1 [K07209; EC 2.7.11.10]
* ITGB6 (107523936): integrin beta-6 [K06589]
* PPP2R2C (107524098): protein phosphatase 2, regulatory subunit B, gamma [K04354]
* CTNNB1 (107524266): catenin beta-1 [K02105]
* WNT11 (107524451): protein Wnt-11 [K01384]
* LLGL1 (107524532): lethal(2) giant larvae protein homolog 1 isoform X1 [K06094]
* TSC1 (107524632): hamartin [K07206]
* LAMC3 (107524677): laminin subunit gamma-3 [K06247]
* CREB1 (107524712): cyclic AMP-responsive element-binding protein 1 isoform X1 [K05870]
* FZD5 (107524716): frizzled-5 [K02375]
* FN1 (107524737): fibronectin isoform X1 [K05717]
* WNT6 (107524769): protein Wnt-6 [K00445]
* WNT10A (107524821): protein Wnt-10a [K01357]
* WNT2 (107524863): protein Wnt-2 [K00182]
* RHEB (107524898): GTP-binding protein Rheb [K07208]
* IRF1 (107525061): interferon regulatory factor 1 [K09444]
* ITGB1 (107525073): integrin beta-1 [K05719]
* FZD8 (107525076): frizzled-8 [K02375]
* PARD3 (107525082): partitioning defective 3 homolog [K04237]
* CCNA1 (107525165): cyclin-A1 [K06627]
* KRAS (107525258): GTPase KRas [K07827]
* CDKN1B (107525363): cyclin-dependent kinase inhibitor 1B [K06624]
* PPP2CA (107525394): serine/threonine-protein phosphatase 2A catalytic subunit alpha isoform [K04382; EC 3.1.3.16]
* TCF7 (107525397): transcription factor 7 isoform X1 [K02620]
* COL4A3 (107525529): collagen alpha-3(IV) chain [K06237]
* COL4A4 (107525530): collagen alpha-4(IV) chain [K06237]
* TICAM1 (107525658): TIR domain-containing adapter molecule 1 [K05842]
* MAP2K2 (107525695): dual specificity mitogen-activated protein kinase kinase 2 [K04369; EC 2.7.12.2]
* CREB3L3 (107525737): cyclic AMP-responsive element-binding protein 3-like protein 3 isoform X1 [K09048]
* CRB3 (107525750): protein crumbs homolog 3 [K06090]
* 107525813: saoe class I histocompatibility antigen, A alpha chain-like [K06751]
* ITGA11 (107525841): integrin alpha-11 isoform X1 [K06587]
* SOS2 (107525851): son of sevenless homolog 2 [K03099]
* TBPL2 (107525977): TATA box-binding protein-like protein 2 [K03120]
* EGFR (107525996): epidermal growth factor receptor isoform X1 [K04361; EC 2.7.10.1]
* COL4A5 (107526032): collagen alpha-5(IV) chain isoform X1 [K06237]
* COL4A6 (107526046): collagen alpha-6(IV) chain [K06237]
* PPP2R3C (107526093): serine/threonine-protein phosphatase 2A regulatory subunit B'' subunit gamma isoform X1 [K11583]
* ITGA1 (107526271): integrin alpha-1-like [K06480]
* ATP6V0D2 (107526501): V-type proton ATPase subunit d 2 [K02146]
* FZD9 (107526557): frizzled-9 [K02842]
* LAMB1 (107526620): laminin subunit beta-1 isoform X1 [K05636]
* LAMB4 (107526629): LOW QUALITY PROTEIN: laminin subunit beta-4 [K06245]
* PIK3R3 (107526728): phosphatidylinositol 3-kinase regulatory subunit gamma [K02649]
* ATP6V0B (107526759): V-type proton ATPase 21 kDa proteolipid subunit [K03661]
* MDM2 (107526860): E3 ubiquitin-protein ligase Mdm2 isoform X1 [K06643; EC 2.3.2.27]
* TBK1 (107527094): serine/threonine-protein kinase TBK1 isoform X1 [K05410; EC 2.7.11.10]
* ITGA2 (107527140): integrin alpha-2 [K06481]
* GSK3B (107527219): glycogen synthase kinase-3 beta isoform X1 [K03083; EC 2.7.11.26]
* DLG1 (107527282): disks large homolog 1 isoform X1 [K12076]
* ITGB5 (107527350): integrin beta-5 [K06588]
* HES1 (107527413): transcription factor HES-1 [K06054]
* ATP6V1A (107527450): V-type proton ATPase catalytic subunit A [K02145; EC 7.1.2.2]
* E2F1 (107527747): transcription factor E2F1 [K17454]
* UBE3A (107527883): ubiquitin-protein ligase E3A [K10587; EC 2.3.2.26]
* COL2A1 (107528223): collagen alpha-1(II) chain isoform X1 [K19719]
* WNT10B (107528238): protein Wnt-10b [K01357]
* WNT1 (107528239): proto-oncogene Wnt-1 [K03209]
* ITGB7 (107528299): integrin beta-7 [K06590]
* PKM (107528315): pyruvate kinase PKM isoform X1 [K00873; EC 2.7.1.40]
* AKT3 (107528331): RAC-gamma serine/threonine-protein kinase isoform X1 [K04456; EC 2.7.11.1]
* MAML1 (107528407): mastermind-like protein 1 [K06061]
* 107528441: H-2 class I histocompatibility antigen, Q10 alpha chain-like isoform X1 [K06751]
* CCNA2 (107528451): cyclin-A2 [K06627]
* OASL (107528477): 2'-5'-oligoadenylate synthase-like protein isoform X1 [K14608]
* PXN (107528505): paxillin isoform X1 [K05760]
* TCF7L1 (107528616): transcription factor 7-like 1 [K04490]
* ATP6V0E1 (107528641): V-type proton ATPase subunit e 1 [K02153]
* VTN (107528756): vitronectin [K06251]
* FZD2 (107528834): frizzled-2 [K02235]
* ITGA2B (107528854): integrin alpha-IIb [K06476]
* TUBG2 (107528930): tubulin gamma-2 chain isoform X1 [K10389]
* 107528932: tubulin gamma-1 chain [K10389]
* ATP6V0A1 (107528935): V-type proton ATPase 116 kDa subunit a isoform X1 [K02154]
* ITGA10 (107529098): integrin alpha-10 isoform X1 [K06586]
* COL9A3 (107529178): collagen alpha-3(IX) chain isoform X1 [K08131]
* ATP6V1B1 (107529232): V-type proton ATPase subunit B, kidney isoform [K02147]
* PIK3R1 (107529317): phosphatidylinositol 3-kinase regulatory subunit alpha isoform X1 [K02649]
* GNAS (107529329): guanine nucleotide-binding protein G(s) subunit alpha isoforms short isoform X1 [K04632]
* 107529353: neuroendocrine secretory protein 55-like [K04632]
* LAMB2 (107529446): laminin subunit beta-2 isoform X1 [K06243]
* 107529447: laminin, beta 2 [K06243]
* PPP2R2B (107529477): serine/threonine-protein phosphatase 2A 55 kDa regulatory subunit B beta isoform isoform X1 [K04354]
* PRKCI (107529541): protein kinase C iota type [K06069; EC 2.7.11.13]
* LAMA5 (107529572): laminin subunit alpha-5 [K06240]
* FZD10 (107529641): frizzled-10 [K02842]
* ATP6V0A2 (107529651): V-type proton ATPase 116 kDa subunit a [K02154]
* CHAD (107529842): chondroadherin [K06248]
* WNT9A (107529865): protein Wnt-9a [K01064]
* PPP2R2A (107529884): serine/threonine-protein phosphatase 2A 55 kDa regulatory subunit B alpha isoform isoform X1 [K04354]
* WNT3A (107529919): protein Wnt-3a [K00312]
* HES6 (107530003): transcription cofactor HES-6 [K09087]
* COL6A3 (107530028): collagen alpha-3(VI) chain isoform X1 [K06238]
* RPS6KB1 (107530082): ribosomal protein S6 kinase beta-1 isoform X1 [K04688; EC 2.7.11.1]
* WNT8A (107530103): protein Wnt-8a [K00714]
* WNT3 (107530219): proto-oncogene Wnt-3 [K00312]
* ITGA8 (107530252): integrin alpha-8 [K06584]
* CREB3L1 (107530327): cyclic AMP-responsive element-binding protein 3-like protein 1 [K09048]
* PPP2R2D (107530370): serine/threonine-protein phosphatase 2A 55 kDa regulatory subunit B delta isoform isoform X1 [K04354]
* COL4A1 (107530382): collagen alpha-1(IV) chain [K06237]
* COL4A2 (107530384): collagen alpha-2(IV) chain [K06237]
* MAPK1 (107530451): mitogen-activated protein kinase 1 [K04371; EC 2.7.11.24]
* WNT5A (107530635): protein Wnt-5a [K00444]
* ITGB3 (107530883): integrin beta-3 [K06493]
* ITGA6 (107530895): integrin alpha-6 isoform X1 [K06485]
* RBPJL (107530914): recombining binding protein suppressor of hairless-like protein [K06053]
* LAMA2 (107530937): laminin subunit alpha-2 [K05637]
* WNT9B (107530990): protein Wnt-9b [K01064]
* TBPL1 (107530996): TATA box-binding protein-like protein 1 [K03120]
* COL9A2 (107531189): collagen alpha-2(IX) chain isoform X1 [K08131]
* EP300 (107531280): histone acetyltransferase p300 [K04498; EC 2.3.1.48]
* PPP2R1B (107531299): serine/threonine-protein phosphatase 2A 65 kDa regulatory subunit A beta isoform [K03456]
* RB1 (107531399): retinoblastoma-associated protein isoform X1 [K06618]
* IFNB1 (107531433): interferon beta [K05415]
* PSMC1 (107531583): 26S protease regulatory subunit 4 [K03062]
* IRF9 (107531724): interferon regulatory factor 9 isoform X1 [K04693]
* PATJ (107531752): inaD-like protein [K06092]
* IRF3 (107531880): interferon regulatory factor 3 [K05411]
* BAX (107531901): apoptosis regulator BAX isoform X1 [K02159]
* MAML2 (107532425): mastermind-like protein 2 isoform X1 [K06061]
* FZD4 (107532452): frizzled-4 isoform X1 [K02354]
* DLG2 (107532464): disks large homolog 2 isoform X1 [K12075]
* PIK3CB (107532628): phosphatidylinositol 4,5-bisphosphate 3-kinase catalytic subunit beta isoform isoform X1 [K00922; EC 2.7.1.153]
* DLG3 (107532901): disks large homolog 3 isoform X1 [K21098]
* LAMB3 (107532931): laminin subunit beta-3 [K06244]
* ATP6V1H (107533168): V-type proton ATPase subunit H isoform X1 [K02144]
* PTK2 (107533206): focal adhesion kinase 1 isoform X1 [K05725; EC 2.7.10.2]
* TYK2 (107533300): non-receptor tyrosine-protein kinase TYK2 [K11219; EC 2.7.10.2]
* ATP6V0C (107533366): V-type proton ATPase 16 kDa proteolipid subunit [K02155]
* TSC2 (107533380): tuberin isoform X1 [K07207]
* PSEN1 (107533468): presenilin-1 isoform X1 [K04505; EC 3.4.23.-]
* RELA (107533544): transcription factor p65 [K04735]
* PPP2R5B (107533585): serine/threonine-protein phosphatase 2A 56 kDa regulatory subunit beta isoform isoform X1 [K11584]
* JAK1 (107533604): tyrosine-protein kinase JAK1 [K11217; EC 2.7.10.2]
* MAP2K1 (107533801): dual specificity mitogen-activated protein kinase kinase 1 [K04368; EC 2.7.12.2]
* FZD7 (107533927): frizzled-7 [K02432]
* CASP8 (107533931): caspase-8 [K04398; EC 3.4.22.61]
* PPP2CB (107534103): serine/threonine-protein phosphatase 2A catalytic subunit beta isoform [K04382; EC 3.1.3.16]
* CCNE2 (107534117): G1/S-specific cyclin-E2 [K06626]
* AKT2 (107534199): RAC-beta serine/threonine-protein kinase isoform X1 [K04456; EC 2.7.11.1]
* NOTCH3 (107534276): neurogenic locus notch homolog protein 3 [K20995]
* EGF (107534373): pro-epidermal growth factor [K04357]
* APC2 (107534581): adenomatous polyposis coli protein 2 [K02085]
* RAF1 (107534729): RAF proto-oncogene serine/threonine-protein kinase [K04366; EC 2.7.11.1]
* TADA3 (107534753): transcriptional adapter 3 [K11315]
* WNT7B (107534839): protein Wnt-7b [K00572]
* MAML3 (107534924): mastermind [K06061]
* THBS4 (107535067): thrombospondin-4 [K04659]
* EIF4EBP1 (107535229): eukaryotic translation initiation factor 4E-binding protein 1 [K07205]
* PDGFRB (107535230): platelet-derived growth factor receptor beta isoform X1 [K05089; EC 2.7.10.1]
* CSNK1A1 (107535234): casein kinase I isoform X1 [K08957; EC 2.7.11.1]
* PIK3R2 (107535325): phosphatidylinositol 3-kinase regulatory subunit beta [K02649]
* COMP (107535388): cartilage oligomeric matrix protein [K04659]
* ATP6V1B2 (107535436): V-type proton ATPase subunit B, brain isoform isoform X1 [K02147]
* TNC (107535445): tenascin [K06252]
* ATP6V1G1 (107535447): V-type proton ATPase subunit G 1 [K02152]
* NOTCH1 (107535531): neurogenic locus notch homolog protein 1 [K02599]
* CASP3 (107535740): caspase-3 [K02187; EC 3.4.22.56]
* FAM149A (107535753): toll-like receptor 3 isoform X1 [K05401]
* CREBBP (107535781): CREB-binding protein isoform X1 [K04498; EC 2.3.1.48]
* CCNE1 (107535865): G1/S-specific cyclin-E1 isoform X1 [K06626]
* LAMA1 (107535878): laminin subunit alpha-1 [K05637]
* LAMA3 (107535921): laminin, alpha 3/5 [K06240]
* 107535922: laminin, alpha 3/5 [K06240]
* COL6A2 (107536231): collagen alpha-2(VI) chain isoform X1 [K06238]
* COL6A1 (107536232): collagen alpha-1(VI) chain [K06238]
* JAG1 (107536358): protein jagged-1 [K06052]
* TCF7L2 (107536455): transcription factor 7-like 2 isoform X1 [K04491]
* TERT (107536477): telomerase reverse transcriptase [K11126; EC 2.7.7.49]
* PPP2R5C (107536493): serine/threonine-protein phosphatase 2A 56 kDa regulatory subunit gamma isoform isoform X1 [K11584]
* GRB2 (107536618): growth factor receptor-bound protein 2 isoform X1 [K04364]
* ITGB4 (107536630): integrin beta-4 isoform X1 [K06525]
* LLGL2 (107536644): lethal(2) giant larvae protein homolog 2 [K06094]
* ITGAV (107536679): integrin alpha-V isoform X1 [K06487]
* VEGFA (107536886): vascular endothelial growth factor A isoform X1 [K05448]
* CCND3 (107536896): G1/S-specific cyclin-D3 isoform X1 [K10152]
* PPP2R5D (107536901): serine/threonine-protein phosphatase 2A 56 kDa regulatory subunit delta isoform [K11584]
* THBS2 (107537025): thrombospondin-2 [K04659]
* TBP (107537027): TATA-box-binding protein [K03120]
* HEY2 (107537045): hairy/enhancer-of-split related with YRPW motif protein 2 [K09091]
* LFNG (107537047): beta-1,3-N-acetylglucosaminyltransferase lunatic fringe [K05948; EC 2.4.1.222]
* IBSP (107537112): bone sialoprotein 2 [K06253]
* SPP1 (107537117): osteopontin [K06250]
* ATP6V1F (107537379): V-type proton ATPase subunit F [K02151]
* WNT16 (107537386): protein Wnt-16 isoform X1 [K01558]
* TCIRG1 (107537406): V-type proton ATPase 116 kDa subunit a [K02154]
* RPS6KB2 (107537414): ribosomal protein S6 kinase beta-2 isoform X1 [K04688; EC 2.7.11.1]
* CCND1 (107537434): G1/S-specific cyclin-D1 [K04503]
* IFNAR1 (107537477): interferon alpha/beta receptor 1 [K05130]
* TRADD (107537536): tumor necrosis factor receptor type 1-associated DEATH domain protein [K03171]
* FOXO1 (107537551): forkhead box protein O1 [K07201]
* ATP6V1E1 (107537725): V-type proton ATPase subunit E 1 isoform X1 [K02150]
* FZD3 (107537768): frizzled-3 isoform X1 [K02329]
* ATR (107537979): serine/threonine-protein kinase ATR [K06640; EC 2.7.11.1]
* WNT7A (107537987): protein Wnt-7a isoform X1 [K00572]
* CDK2 (107538223): cyclin-dependent kinase 2 isoform X1 [K02206; EC 2.7.11.22]
* ITGA7 (107538226): integrin alpha-7 isoform X1 [K06583]
* PARD6B (107538237): partitioning defective 6 homolog beta [K06093]
* AXIN2 (107538303): axin-2 isoform X1 [K04385]
* HES3 (107538391): transcription factor HES-3 [K09088]
* UBR4 (107538392): E3 ubiquitin-protein ligase UBR4 isoform X1 [K10691; EC 2.3.2.27]
* CDC42 (107538414): cell division control protein 42 homolog isoform X1 [K04393]
* WNT4 (107538446): protein Wnt-4 [K00408]
* PIK3CD (107538463): phosphatidylinositol 4,5-bisphosphate 3-kinase catalytic subunit delta isoform [K00922; EC 2.7.1.153]
* 107538488: patr class I histocompatibility antigen, A-2 alpha chain-like [K06751]
* TRAF3 (107538601): TNF receptor-associated factor 3 [K03174]
* BCAP31 (107538811): B-cell receptor-associated protein 31 [K14009]
* 107538830: LOW QUALITY PROTEIN: cellular tumor antigen p53-like [K04451]
* IKBKE (107538891): inhibitor of nuclear factor kappa-B kinase subunit epsilon [K07211; EC 2.7.11.10]
* CCND2 (107538904): G1/S-specific cyclin-D2 isoform X1 [K10151]
* NOTCH4 (107538942): neurogenic locus notch homolog protein 4 [K20996]
* TNXB (107538944): tenascin-X [K06252]
* 107538961: saoe class I histocompatibility antigen, A alpha chain-like [K06751]
* TNF (107538974): tumor necrosis factor [K03156]
* ATP6V1G2 (107539005): V-type proton ATPase subunit G 2 [K02152]
* RFNG (107539057): beta-1,3-N-acetylglucosaminyltransferase radical fringe [K05948; EC 2.4.1.222]
* ITGA3 (107539175): integrin alpha-3 [K06482]
* COL1A1 (107539184): collagen alpha-1(I) chain [K06236]
* HEY1 (107539496): LOW QUALITY PROTEIN: hairy/enhancer-of-split related with YRPW motif protein 1 [K09091]
* AXIN1 (107539654): axin-1 isoform X1 [K02157]
* BAD (107539805): bcl2-associated agonist of cell death [K02158]
* PRKCZ (107540144): protein kinase C zeta type [K18952; EC 2.7.11.13]
* ATP6V1G3 (107540244): V-type proton ATPase subunit G 3 [K02152]
* ATP6V1E2 (107540259): V-type proton ATPase subunit E 2 isoform X1 [K02150]
* ITGB8 (107540309): integrin beta-8 [K06591]
* PPP2R1A (107540441): serine/threonine-protein phosphatase 2A 65 kDa regulatory subunit A alpha isoform [K03456]
* STAT1 (107540521): signal transducer and activator of transcription 1-alpha/beta isoform X1 [K11220]
* LAMA4 (107540693): laminin subunit alpha-4 isoform X1 [K06241]
* HDAC2 (107540705): histone deacetylase 2 [K06067; EC 3.5.1.98]
* HDAC1 (107540819): histone deacetylase 1 [K06067; EC 3.5.1.98]
* 107540891: cell division control protein 42 homolog [K04393]
* MTOR (107540994): serine/threonine-protein kinase mTOR [K07203; EC 2.7.11.1]
* ITGA5 (107541067): integrin alpha-5 [K06484]
* PIK3CA (107541106): phosphatidylinositol 4,5-bisphosphate 3-kinase catalytic subunit alpha isoform [K00922; EC 2.7.1.153]
* DVL3 (107541116): segment polarity protein dishevelled homolog DVL-3 [K02353]
* ATM (107541208): serine-protein kinase ATM isoform X1 [K04728; EC 2.7.11.1]
* RBPJ (107541226): recombining binding protein suppressor of hairless isoform X1 [K06053]
* MAPK3 (107541504): LOW QUALITY PROTEIN: mitogen-activated protein kinase 3 [K04371; EC 2.7.11.24]
* PARD6G (107541559): partitioning defective 6 homolog gamma [K06093]
* BAK1 (107541604): bcl-2 homologous antagonist/killer [K14021]
* FZD1 (107541653): frizzled-1 [K02432]
* CDK6 (107541691): cyclin-dependent kinase 6 [K02091; EC 2.7.11.22]
* COL1A2 (107541704): collagen alpha-2(I) chain [K06236]
* SOS1 (107541780): son of sevenless homolog 1 isoform X1 [K03099]
* EIF2AK2 (107541819): interferon-induced, double-stranded RNA-activated protein kinase isoform X1 [K16195; EC 2.7.11.1]
* PPP2R5A (107542012): serine/threonine-protein phosphatase 2A 56 kDa regulatory subunit alpha isoform [K11584]
* RBL1 (107542095): retinoblastoma-like protein 1 [K04681]
* FADD (107542171): FAS-associated death domain protein [K02373]
* RELN (107542305): reelin isoform X1 [K06249; EC 3.4.21.-]
* HRAS (107542351): GTPase HRas isoform X1 [K02833]
* AKT1 (107542383): RAC-alpha serine/threonine-protein kinase [K04456; EC 2.7.11.1]
* WNT8B (107542524): protein Wnt-8b [K00714]
* CHUK (107542599): inhibitor of nuclear factor kappa-B kinase subunit alpha isoform X1 [K04467; EC 2.7.11.10]
* HEYL (107542619): hairy/enhancer-of-split related with YRPW motif-like protein isoform X1 [K09091]
* PARD6A (107542884): partitioning defective 6 homolog alpha [K06093]
* ATP6V0D1 (107542898): V-type proton ATPase subunit d 1 [K02146]
* NHERF1 (107542931): Na(+)/H(+) exchange regulatory cofactor NHE-RF1 [K13365]
* THBS1 (107543012): thrombospondin-1 isoform X1 [K16857]
* PRKACB (107543188): cAMP-dependent protein kinase catalytic subunit beta isoform X1 [K04345; EC 2.7.11.11]
* FAS (107543257): tumor necrosis factor receptor superfamily member 6 [K04390]
* PTEN (107543303): phosphatidylinositol 3,4,5-trisphosphate 3-phosphatase and dual-specificity protein phosphatase PTEN isoform X1 [K01110; EC 3.1.3.16, 3.1.3.48, 3.1.3.67]
* MX1 (107543411): interferon-induced GTP-binding protein Mx1 [K14754]
* RBL2 (107543484): retinoblastoma-like protein 2 isoform X1 [K16332]
* ATP6V1C2 (107543537): V-type proton ATPase subunit C 2 isoform X1 [K02148]
* DVL1 (107543696): segment polarity protein dishevelled homolog DVL-1 [K02353]
* MX2 (107543726): interferon-induced GTP-binding protein Mx2 [K14754]
* TNN (107543746): tenascin-N [K06252]
* TNR (107543769): tenascin-R [K06252]
* FASLG (107543787): tumor necrosis factor ligand superfamily member 6 [K04389]
* THBS3 (107543851): thrombospondin-3 isoform X1 [K04659]
* CREB3L4 (107543873): cyclic AMP-responsive element-binding protein 3-like protein 4 [K09048]
* TNFRSF1A (107544039): tumor necrosis factor receptor superfamily member 1A [K03158]
* CHD4 (107544058): chromodomain-helicase-DNA-binding protein 4 isoform X1 [K11643; EC 5.6.2.-]
* VWF (107544091): von Willebrand factor [K03900]
* CREB3L2 (107544136): cyclic AMP-responsive element-binding protein 3-like protein 2 isoform X1 [K09048]
* ATP6AP1 (107544152): V-type proton ATPase subunit S1 [K03662]
* IKBKG (107544156): NF-kappa-B essential modulator [K07210]
* SCRIB (107544221): protein scribble homolog isoform X1 [K16175]
* PRKACA (107544336): cAMP-dependent protein kinase catalytic subunit alpha [K04345; EC 2.7.11.11]
* CREB5 (107544390): cyclic AMP-responsive element-binding protein 5 isoform X1 [K09047]
* ATP6V0A4 (107544475): V-type proton ATPase 116 kDa subunit a [K02154]
* DVL2 (107544485): segment polarity protein dishevelled homolog DVL-2 [K02353]
* HES7 (107544496): transcription factor HES-7 [K09087]
* TP53 (107544572): cellular tumor antigen p53 [K04451]
* CREB3 (107544933): cyclic AMP-responsive element-binding protein 3 [K09048]
* NFX1 (107544968): transcriptional repressor NF-X1 isoform X1 [K12236]
* MAGI1 (107545056): membrane-associated guanylate kinase, WW and PDZ domain-containing protein 1 [K05631]
* PPP2R3B (107545227): serine/threonine-protein phosphatase 2A regulatory subunit B'' subunit beta [K11583]
* MFNG (107545234): beta-1,3-N-acetylglucosaminyltransferase manic fringe isoform X1 [K05948; EC 2.4.1.222]
* WNT2B (107545293): protein Wnt-2b [K00182]
* NOTCH2 (107545296): neurogenic locus notch homolog protein 2 isoform X1 [K20994]
* NRAS (107545303): GTPase NRas [K07828]
* NFKB1 (107545508): nuclear factor NF-kappa-B p105 subunit isoform X1 [K02580]
* CDKN1A (107545578): cyclin-dependent kinase inhibitor 1 [K06625]
* PPP2R5E (107545671): serine/threonine-protein phosphatase 2A 56 kDa regulatory subunit epsilon isoform [K11584]
* PALS1 (107545672): MAGUK p55 subfamily member 5 isoform X1 [K06091]
* ATP6V1D (107545675): V-type proton ATPase subunit D [K02149]
* PTGER4 (107545909): prostaglandin E2 receptor EP4 subtype [K04261]
* FZD6 (107546030): frizzled-6 isoform X1 [K02376]
* ATP6V1C1 (107546034): V-type proton ATPase subunit C 1 [K02148]
* COL6A5 (107546062): collagen alpha-5(VI) chain [K06238]
* 107546063: collagen alpha-4(VI) chain-like [K06238]
* PPP2R3A (107546091): serine/threonine-protein phosphatase 2A regulatory subunit B'' subunit alpha isoform X1 [K11583]
* COL6A6 (107546119): collagen alpha-6(VI) chain [K06238]
* 107546126: LOW QUALITY PROTEIN: BOLA class I histocompatibility antigen, alpha chain BL3-6-like [K06751]
* 107546127: class I histocompatibility antigen, Gogo-C*0101/C*0102 alpha chain-like [K06751]
* STAT2 (107546189): signal transducer and activator of transcription 2 [K11221]
* CDK4 (107546223): cyclin-dependent kinase 4 [K02089; EC 2.7.11.22]
* PTGS2 (107546245): prostaglandin G/H synthase 2 [K11987; EC 1.14.99.1]
* LAMC2 (107546249): laminin subunit gamma-2 [K06246]
* LAMC1 (107546271): laminin subunit gamma-1 [K05635]
* WNT5B (107546464): protein Wnt-5b isoform X1 [K00444]
* APC (107546495): adenomatous polyposis coli protein isoform X1 [K02085]
* ITGA4 (107546708): integrin alpha-4 [K06483]

Compounds on the reference map, across all species:
3',5'-Cyclic AMP; Prostaglandin E2; Phosphatidylinositol-3,4,5-trisphosphate

Name of this pathway: Human papillomavirus infection - Miniopterus natalensis (Natal long-fingered bat)
KEGG pathway mna05165
Class: Human Diseases > Infectious disease: viral

Human papillomavirus (HPV) is a non-enveloped, double-stranded DNA virus. HPV infect mucoal and cutaneous epithelium resulting in several types of pathologies, most notably, cervical cancer. All types of HPV share a common genomic structure and encode eight proteins: E1, E2, E4, E5, E6, and E7 (early) and L1 and L2 (late). It has been demonstrated that E1 and E2 are involved in viral transcription and replication. The functions of the E4 protein is not yet fully understood. E5, E6, and E7 act as oncoproteins. E5 inhibits the V-ATPase, prolonging EGFR signaling and thereby promoting cell proliferation. The expression of E6 and E7 not only inhibits the tumor suppressors p53 and Rb, but also alters additional signalling pathways. Among these pathways, PI3K/Akt signalling cascade plays a very important role in HPV-induced carcinogenesis. The L1 and L2 proteins form icosahedral capsids for progeny virion generation.

Related pathways:
* NF-kappa B signaling pathway; Cell cycle; p53 signaling pathway; mTOR signaling pathway; PI3K-Akt signaling pathway; Apoptosis; Wnt signaling pathway; Notch signaling pathway; Focal adhesion; Adherens junction; Tight junction; Antigen processing and presentation; Toll-like receptor signaling pathway; JAK-STAT signaling pathway
